Pathway: Hematopoietic cell lineage - Ictidomys tridecemlineatus (thirteen-lined ground squirrel)
KEGG pathway iti04640
Organism: Ictidomys tridecemlineatus (thirteen-lined ground squirrel) (Eukaryotes > Animals > Mammals > Rodents)
Genes are placed on KEGG's reference pathway by orthology. The organism may not use every step.
Class: Organismal Systems > Immune system

[Genes]
Dntt (101957173): DNA nucleotidylexotransferase [K00977; EC 2.7.7.31]
Cd38 (101977237): ADP-ribosyl cyclase/cyclic ADP-ribose hydrolase 1 [K01242; EC 3.2.2.6, 2.4.99.20]
Mme (101956750): neprilysin [K01389; EC 3.4.24.11]
Tnf (101964913): tumor necrosis factor [K03156]
Cd55 (101973255): (RefSeq) complement decay-accelerating factor isoform X3 [K04006]
Cd59 (101975881): (RefSeq) CD59 glycoprotein [K04008]
Cr1 (101964865): complement component (3b/4b) receptor 1 [K04011]
Cr2 (110598586): complement receptor type 2 [K04012]
Il1a (101959879): interleukin-1 alpha isoform X1 [K04383]
Il1r1 (101961871): interleukin-1 receptor type 1 [K04386]
Il1r2 (101960146): interleukin-1 receptor type 2 isoform X2 [K04387]
Cd14 (101976910): monocyte differentiation antigen CD14 [K04391]
Il1b (101963670): interleukin-1 beta [K04519]
Il3 (101960709): interleukin-3 [K04736]
Il3ra (120890343): interleukin-3 receptor subunit alpha [K04737]
Il6r (101959639): interleukin-6 receptor subunit alpha [K05055]
Il11ra (101970743): interleukin-11 receptor subunit alpha isoform X1 [K05056]
Csf3r (101966565): granulocyte colony-stimulating factor receptor [K05061]
Csf2ra (101965277): granulocyte-macrophage colony-stimulating factor receptor alpha [K05066]
Il5ra (101961070): interleukin-5 receptor subunit alpha [K05067]
Il2ra (101977249): interleukin-2 receptor subunit alpha [K05068]
Il4r (101959615): interleukin-4 receptor subunit alpha [K05071]
Il7r (101963135): interleukin-7 receptor subunit alpha [K05072]
Il9r (101970339): interleukin-9 receptor [K05073]
Epor (101973855): erythropoietin receptor isoform X2 [K05079]
Csf1r (101964841): macrophage colony-stimulating factor 1 receptor isoform X2 [K05090; EC 2.7.10.1]
Kit (101957209): mast/stem cell growth factor receptor Kit isoform X4 [K05091; EC 2.7.10.1]
Flt3 (101960429): receptor-type tyrosine-protein kinase FLT3 isoform X1 [K05092; EC 2.7.10.1]
Il6 (101955981): LOW QUALITY PROTEIN: interleukin-6 [K05405]
Il11 (101972550): interleukin-11 isoform X2 [K05417]
Csf3 (101970320): granulocyte colony-stimulating factor isoform X2 [K05423]
Csf2 (101976851): granulocyte-macrophage colony-stimulating factor [K05427]
Il5 (101974589): interleukin-5 [K05428]
Il7 (101968385): interleukin-7 [K05431]
Epo (101954454): erythropoietin [K05437]
Csf1 (101970499): macrophage colony-stimulating factor 1 [K05453]
Flt3lg (101960134): fms-related tyrosine kinase 3 ligand isoform X3 [K05454]
Kitlg (101972668): kit ligand isoform X1 [K05461]
Cd44 (101958957): CD44 antigen [K06256]
Cd36 (101961032): platelet glycoprotein 4 [K06259]
Gp5 (101963951): platelet glycoprotein V [K06260]
Gp1ba (101956016): platelet glycoprotein Ib alpha chain [K06261]
Gp1bb (101959171): platelet glycoprotein Ib beta chain [K06262]
Gp9 (101962165): platelet glycoprotein IX [K06263]
Cd1e (101958725): T-cell surface glycoprotein CD1e, membrane-associated [K06448]
101959005: T-cell surface glycoprotein CD1 [K06448]
101961970: T-cell surface glycoprotein CD1 [K06448]
101962829: T-cell surface glycoprotein CD1 [K06448]
101963108: T-cell surface glycoprotein CD1 [K06448]
101963226: T-cell surface glycoprotein CD1 [K06448]
101963390: T-cell surface glycoprotein CD1 [K06448]
101964256: T-cell surface glycoprotein CD1 [K06448]
101964526: T-cell surface glycoprotein CD1 [K06448]
101965411: T-cell surface glycoprotein CD1 [K06448]
101965699: T-cell surface glycoprotein CD1 [K06448]
101966292: T-cell surface glycoprotein CD1 [K06448]
101966583: T-cell surface glycoprotein CD1 [K06448]
101967155: T-cell surface glycoprotein CD1 [K06448]
101975458: T-cell surface glycoprotein CD1 [K06448]
Cd1c (101975739): LOW QUALITY PROTEIN: T-cell surface glycoprotein CD1c [K06448]
110599557: T-cell surface glycoprotein CD1 [K06448]
Cd2 (101964317): T-cell surface antigen CD2 [K06449]
Cd3d (101958960): T-cell surface glycoprotein CD3 delta chain [K06450]
Cd3e (101958680): T-cell surface glycoprotein CD3 epsilon chain [K06451]
Cd3g (101959248): T-cell surface glycoprotein CD3 gamma chain [K06452]
Cd4 (101971957): T-cell surface glycoprotein CD4 isoform X1 [K06454]
Cd5 (101960020): T-cell surface glycoprotein CD5 [K06455]
Cd8a (101966078): T-cell surface glycoprotein CD8 alpha chain [K06458]
Cd8b (101965781): T-cell surface glycoprotein CD8 beta chain [K06459]
Cd9 (101966482): CD9 antigen [K06460]
Itgam (101974670): integrin alpha-M [K06461]
Cd19 (101956164): B-lymphocyte antigen CD19 [K06465]
Ms4a1 (101962597): B-lymphocyte antigen CD20 [K06466]
Cd22 (101971821): B-cell receptor CD22 [K06467]
101968601: signal transducer CD24 [K06469]
101977239: signal transducer CD24-like [K06469]
120889101: signal transducer CD24-like [K06469]
Cd34 (101972686): hematopoietic progenitor cell antigen CD34 isoform X1 [K06474]
Itga2b (101976168): integrin alpha-IIb isoform X2 [K06476]
Itga1 (101966090): integrin alpha-1 [K06480]
Itga2 (101965688): integrin alpha-2 [K06481]
Itga3 (101962835): integrin alpha-3 isoform X1 [K06482]
Itga4 (101958100): integrin alpha-4 [K06483]
Itga5 (101967383): integrin alpha-5 [K06484]
Itga6 (101954727): integrin alpha-6 isoform X1 [K06485]
Itgb3 (101965740): integrin beta-3 [K06493]
Fcgr1a (101966442): high affinity immunoglobulin gamma Fc receptor I [K06498]
Tfrc (101970131): transferrin receptor protein 1 [K06503]
Gypa (120892588): glycophorin A [K06575]
101957991: MHC class II antigen [K06752]
101958908: MHC class II antigen [K06752]
101959667: MHC class II antigen [K06752]
101961309: MHC class II antigen [K06752]
101963197: MHC class II antigen [K06752]
101963482: MHC class II antigen [K06752]
101963772: MHC class II antigen [K06752]
101966699: MHC class II antigen [K06752]
101968188: MHC class II antigen [K06752]
101968486: MHC class II antigen [K06752]
101968779: MHC class II antigen [K06752]
101969065: MHC class II antigen [K06752]
101970595: MHC class II antigen [K06752]
101970873: MHC class II antigen [K06752]
Thpo (101956677): thrombopoietin isoform X1 [K06854]
Anpep (101972738): aminopeptidase N [K11140; EC 3.4.11.2]
